Organism: Rattus norvegicus (translated from human by orthology)

Regulation collected from pathway and interaction resources:
- Binding partners, no direction known: Fam114a2 [HuRI, IntAct; PMID 32296183]; Ptn [HPRD, SPIKE; PMID 16169070, 16713569]

Target: Tbrg4
Identifier: Q5M9G9
Protein name: FAST kinase domain-containing protein 4